Pathway: PD-L1 expression and PD-1 checkpoint pathway in cancer - Monodelphis domestica (gray short-tailed opossum)
KEGG pathway mdo05235
Organism: Monodelphis domestica (gray short-tailed opossum) (Eukaryotes > Animals > Mammals > Didelphimorphia)
Genes are placed on KEGG's reference pathway by orthology. The organism may not use every step.
Class: Human Diseases > Cancer: overview

Programmed cell death 1 (PD1) and its ligand (PDL1) are key regulatory physiological immune checkpoints that maintain self-tolerance in the organism by regulating the degree of activation of T and B  cells amongst other immune cell types. In solid tumors, the PD-1/PD-L1 inhibitory pathway can be (mis-)used to silence the immune system by increasing the expression of PD-L1 on the tumor cell surface. Up-regulation of PD-L1 is caused by activation of pro-survival pathways MAPK and PI3K/Akt as well as transcriptional factors HIF-1, STAT3 and NF-kappa B. The MAPK and PI3K signalling pathways are activated by gene mutations and growth factors. PD-L1 on tumor cells may then engage the PD-1 receptors resulting in suppression of T-cell mediated immune response. Therapeutic antibodies blocking the PD-1/PD-L1 pathway by targeting PD-L1 or PD-1 are highly effective in rescuing T cell anti-tumor effector functions.

## Interactions and regulation (reference wiring, genes placed by orthology)
  Key: -> activation, -| inhibition, => induced expression, =| repressed expression, --- binding, -+- dissociation, ..> indirect effect, -/- lost interaction, ... state change.
  HIF1A => CD274
  EGF -> EGFR
  EGFR -> HRAS group (HRAS, KRAS, NRAS, 100022523 [NRAS]); PIK3CA group (PIK3CA, PIK3CB, PIK3CD, PIK3R5, PIK3R1, PIK3R2, PIK3R3)
  PIK3CA group -> Phosphatidylinositol-3,4,5-trisphosphate
  Phosphatidylinositol-3,4,5-trisphosphate -> AKT2/AKT1/AKT3
  AKT2/AKT1/AKT3 -> CHUK/IKBKB/IKBKG (phosphorylation)
  AKT2/AKT1/AKT3 -> MTOR (indirect effect)
  MTOR -> RPS6KB1/RPS6KB2/100011566 [RPS6KB] (phosphorylation)
  CHUK/IKBKB/IKBKG phosphorylates NFKBIB/NFKBIA/NFKBIE
  NFKBIB/NFKBIA/NFKBIE -+- NFKB1/RELA
  NFKB1/RELA => CD274
  HRAS group -> RAF1
  RAF1 -> MAP2K1/MAP2K2 (phosphorylation)
  MAP2K1/MAP2K2 -> MAPK3/MAPK1 (phosphorylation)
  MAPK3/MAPK1 -> FOS/JUN
  FOS/JUN => CD274
  EML4/ALK -> HRAS group; PIK3CA group
  PTEN -/- Phosphatidylinositol-3,4,5-trisphosphate
  IFNGR1/IFNGR2 -> HRAS group; PIK3CA group; JAK1/JAK2
  JAK1/JAK2 -> STAT1/STAT3 (phosphorylation)
  STAT1/STAT3 => CD274
  TLR2/TLR4/TLR9 -> TIRAP; the complex of TICAM1 + TICAM2
  TIRAP -> TRAF6 (indirect effect)
  TRAF6 -> MAP2K1/MAP2K2 (indirect effect)
  MAPK3/MAPK1 -> NFATC3 group (NFATC3, NFATC1, NFATC4, NFAT5, NFATC2)
  NFATC3 group => CD274
  the complex of TICAM1 + TICAM2 -> CHUK/IKBKB/IKBKG (indirect effect)
  NFKB1/RELA -+- NFKBIB/NFKBIA/NFKBIE
  CD274 -> PDCD1
  PDCD1 --- PTPN6/PTPN11/100023824 [PTPN11]
  PTPN6/PTPN11/100023824 [PTPN11] => BATF3/BATF (indirect effect)
  PTPN6/PTPN11/100023824 [PTPN11] -| CSNK2A1/CSNK2A2/CSNK2B (indirect effect)
  PTPN6/PTPN11/100023824 [PTPN11] -| PRKCQ
  PTPN6/PTPN11/100023824 [PTPN11] -| PIK3CA group; ZAP70; MAPK3/MAPK1 (dephosphorylation)
  CSNK2A1/CSNK2A2/CSNK2B -| PTEN
  PTEN -| Phosphatidylinositol-3,4,5-trisphosphate (dephosphorylation)
  ZAP70 -> LAT (phosphorylation)
  LAT --- PLCG1
  PLCG1 -> D-myo-Inositol 1,4,5-trisphosphate; Diacylglycerol
  Diacylglycerol -> RASGRP1
  RASGRP1 -> HRAS group
  MAPK3/MAPK1 -> FOS/JUN (phosphorylation)
  AKT2/AKT1/AKT3 -> JUN
  JUN -> FOS/JUN
  PRKCQ -> NFKB1/RELA
  CD4 --- LCK
  LCK -> ZAP70 (phosphorylation)
  the complex of TRB/100617727 [TRBV] + CD247 -> PIK3CA group (indirect effect)
  the complex of TRB/100617727 [TRBV] + CD247 -> MAP3K3
  MAP3K3 -> MAP2K3; MAP2K6 (phosphorylation)
  MAP2K6 -> MAPK12 group (MAPK12, MAPK11, MAPK14, MAPK13) (phosphorylation)
  MAP2K3 -> MAPK12 group (phosphorylation)
  Calcium cation -> PPP3CB group (PPP3CB, PPP3CA, PPP3CC, PPP3R1); RASGRP1
  PPP3CB group -> NFATC3 group (dephosphorylation)
  CD28 -> PIK3CA group; PRKCQ

## Genes
  PIK3CA (100010412): phosphatidylinositol-4,5-bisphosphate 3-kinase catalytic subunit alpha [K00922; EC 2.7.1.153]
  PIK3CB (100017332): phosphatidylinositol-4,5-bisphosphate 3-kinase catalytic subunit beta [K00922; EC 2.7.1.153]
  PIK3CD (100024769): phosphatidylinositol-4,5-bisphosphate 3-kinase catalytic subunit delta [K00922; EC 2.7.1.153]
  PTEN (100013036): phosphatase and tensin homolog [K01110; EC 3.1.3.16, 3.1.3.48, 3.1.3.67]
  PLCG1 (100032696): phospholipase [K01116; EC 3.1.4.11]
  NFKB1 (100014446): nuclear factor kappa [K02580]
  NFKBIB (100013691): NFKB inhibitor beta [K02581]
  PIK3R5 (100012464): phosphoinositide-3-kinase regulatory subunit 5 [K02649]
  PIK3R1 (100019317): phosphoinositide-3-kinase regulatory subunit 1 [K02649]
  PIK3R2 (100032726): phosphoinositide-3-kinase regulatory subunit 2 [K02649]
  PIK3R3 (100616957): phosphoinositide-3-kinase regulatory subunit 3 [K02649]
  HRAS (100032921): HRas proto-oncogene, GTPase [K02833]
  CSNK2A1 (100011177): casein kinase 2 alpha 1 [K03097; EC 2.7.11.1]
  CSNK2A2 (100025237): casein kinase 2 alpha 2 [K03097; EC 2.7.11.1]
  CSNK2B (100025065): casein kinase 2 beta [K03115]
  TRAF6 (100010055): TNF receptor associated factor 6 [K03175; EC 2.3.2.27]
  PPP3CB (100011077): protein phosphatase 3 catalytic subunit beta [K04348; EC 3.1.3.16]
  PPP3CA (100014900): protein phosphatase 3 catalytic subunit alpha [K04348; EC 3.1.3.16]
  PPP3CC (100033104): protein phosphatase 3 catalytic subunit gamma [K04348; EC 3.1.3.16]
  RASGRP1 (100031728): RAS guanyl releasing protein 1 [K04350]
  EGF (100619143): epidermal growth factor [K04357]
  EGFR (100029625): epidermal growth factor receptor [K04361; EC 2.7.10.1]
  RAF1 (100015410): Raf-1 proto-oncogene, serine/threonine kinase [K04366; EC 2.7.11.1]
  MAP2K1 (100018410): mitogen-activated protein kinase kinase 1 [K04368; EC 2.7.12.2]
  MAP2K2 (100018044): mitogen-activated protein kinase kinase 2 [K04369; EC 2.7.12.2]
  MAPK3 (100012916): mitogen-activated protein kinase 3 [K04371; EC 2.7.11.24]
  MAPK1 (100028096): mitogen-activated protein kinase 1 [K04371; EC 2.7.11.24]
  FOS (100018285): Fos proto-oncogene, AP-1 transcription factor subunit [K04379]
  MAP3K3 (100025970): mitogen-activated protein kinase kinase kinase 3 [K04421; EC 2.7.11.25]
  MAP2K3 (100016872): mitogen-activated protein kinase kinase 3 [K04432; EC 2.7.12.2]
  MAP2K6 (100029049): mitogen-activated protein kinase kinase 6 [K04433; EC 2.7.12.2]
  MAPK12 (100010279): mitogen-activated protein kinase 12 [K04441; EC 2.7.11.24]
  MAPK11 (100010891): mitogen-activated protein kinase 11 [K04441; EC 2.7.11.24]
  MAPK14 (100026324): mitogen-activated protein kinase 14 [K04441; EC 2.7.11.24]
  MAPK13 (100028821): mitogen-activated protein kinase 13 [K04441; EC 2.7.11.24]
  NFATC3 (100021991): nuclear factor of activated T-cells 3 [K04446, K17333]
  NFATC1 (100023153): nuclear factor of activated T-cells 1 [K04446]
  NFATC4 (100025432): nuclear factor of activated T-cells 4 [K04446]
  NFAT5 (100028106): nuclear factor of activated T-cells 5, tonicity-responsive [K04446]
  JAK2 (100017930): Janus kinase 2 [K04447; EC 2.7.10.2]
  JUN (100018774): Jun proto-oncogene, AP-1 transcription factor subunit [K04448]
  AKT2 (100014564): AKT serine/threonine kinase 2 [K04456; EC 2.7.11.1]
  AKT1 (100019947): AKT serine/threonine kinase 1 [K04456; EC 2.7.11.1]
  AKT3 (100027373): AKT serine/threonine kinase 3 [K04456; EC 2.7.11.1]
  CHUK (100027952): conserved helix-loop-helix ubiquitous kinase [K04467; EC 2.7.11.10]
  RPS6KB1 (100010269): ribosomal protein S6 kinase B1 [K04688; EC 2.7.11.1]
  100011566: ribosomal protein S6 kinase beta-1-like [K04688; EC 2.7.11.1]
  RPS6KB2 (100014573): ribosomal protein S6 kinase B2 [K04688; EC 2.7.11.1]
  STAT3 (100011382): signal transducer and activator of transcription 3 [K04692]
  NFKBIA (100011769): NFKB inhibitor alpha [K04734]
  RELA (100030053): RELA proto-oncogene, NF-kB subunit [K04735]
  ALK (100031373): anaplastic lymphoma receptor tyrosine kinase [K05119; EC 2.7.10.1]
  IFNGR1 (100031565): interferon gamma receptor 1 [K05132]
  IFNGR2 (103106298): interferon gamma receptor 2 [K05133]
  TIRAP (100019477): TIR domain containing adaptor protein [K05403]
  TICAM2 (100029323): toll like receptor adaptor molecule 2 [K05409]
  PTPN6 (100016514): protein tyrosine phosphatase, non-receptor type 6 [K05697; EC 3.1.3.48]
  TICAM1 (100023610): toll like receptor adaptor molecule 1 [K05842]
  LCK (100025680): LCK proto-oncogene, Src family tyrosine kinase [K05856; EC 2.7.10.2]
  NFKBIE (100013226): NFKB inhibitor epsilon [K05872]
  PPP3R1 (100033302): protein phosphatase 3 regulatory subunit B, alpha [K06268]
  CD3D (100031472): CD3d molecule [K06450]
  CD3E (100031478): CD3e molecule [K06451]
  CD3G (100031464): CD3g molecule [K06452]
  CD247 (100017987): CD247 molecule [K06453]
  CD4 (100016045): CD4 molecule [K06454]
  CD28 (100017932): CD28 molecule [K06470]
  PDCD1 (100012303): programmed cell death 1 [K06744]
  CD274 (100018006): CD274 molecule [K06745]
  MTOR (100619675): mechanistic target of rapamycin [K07203; EC 2.7.11.1]
  IKBKB (100033031): inhibitor of nuclear factor kappa [K07209; EC 2.7.11.10]
  IKBKG (100022918): inhibitor of nuclear factor kappa [K07210]
  100023824: tyrosine-protein phosphatase non-receptor type 11-like [K07293; EC 3.1.3.48]
  PTPN11 (100028991): protein tyrosine phosphatase, non-receptor type 11 [K07293; EC 3.1.3.48]
  ZAP70 (100025187): tyrosine-protein kinase ZAP-70 [K07360; EC 2.7.10.2]
  LAT (103104196): linker for activation of T-cells [K07362]
  KRAS (554186): KRAS proto-oncogene, GTPase [K07827]
  100022523: GTPase NRas-like [K07828]
  NRAS (554197): neuroblastoma RAS viral oncogene homolog [K07828]
  HIF1A (100027212): hypoxia inducible factor 1 alpha subunit [K08268]
  BATF3 (100016641): basic leucine zipper ATF-like transcription factor 3 [K09034]
  BATF (100018140): basic leucine zipper ATF-like transcription factor [K09034]
  TLR2 (100024558): toll like receptor 2 [K10159]
  TLR4 (100014467): toll like receptor 4 [K10160]
  TLR9 (100031018): toll like receptor 9 [K10161]
  TRB (100010040): T-cell receptor beta-2 chain [K10785]
  100617727: T-cell receptor beta-2 chain [K10785]
  JAK1 (100031307): Janus kinase 1 [K11217; EC 2.7.10.2]
  STAT1 (100028917): signal transducer and activator of transcription 1 [K11220]
  EML4 (100033382): echinoderm microtubule associated protein like 4 [K15420]
  NFATC2 (100028435): nuclear factor of activated T-cells 2 [K17332]
  PRKCQ (100010321): protein kinase [K18052; EC 2.7.11.13]
